Organism: Paenibacillus silvestris. Proteins placed by automatic annotation (unreviewed entries).

Sub-pathway: acetyl-CoA from acetate
Step 1 of 2: acetate kinase (EC 2.7.2.1). Genes: ackA (GQF01_20240, A0A6L8V4C8)
  acetate + ATP = acetyl phosphate + ADP [RHEA:11352]

Pathway: acetyl-CoA biosynthesis (metabolic intermediate biosynthesis) in Paenibacillus silvestris.
